Phenylalanine, tyrosine and tryptophan biosynthesis - Anomalospiza imberbis (cuckoo-finch)
KEGG pathway aib00400
Organism: Anomalospiza imberbis (cuckoo-finch) (Eukaryotes > Animals > Birds > Passeriformes)
Projected from a reference pathway through KEGG orthologs, so not all of it need apply to this organism.
Only part of this genome's gene assignments is listed here.
Class: Metabolism > Amino acid metabolism

[Reactions]
- Phenylpyruvate <=> L-Phenylalanine. L-Phenylalanine + 2-Oxoglutarate <=> Phenylpyruvate + L-Glutamate (R00694, EC 2.6.1.1, 2.6.1.5). Catalysed by tyrosine aminotransferase: TAT (137481522); aspartate aminotransferase, mitochondrial: GOT2 (137481276).
- 3-(4-Hydroxyphenyl)pyruvate <=> L-Tyrosine. L-Tyrosine + 2-Oxoglutarate <=> 3-(4-Hydroxyphenyl)pyruvate + L-Glutamate (R00734, EC 2.6.1.1, 2.6.1.5). Catalysed by tyrosine aminotransferase: TAT; aspartate aminotransferase, mitochondrial: GOT2.
